Gut microbiome atlas model msp_0705: Streptomycin biosynthesis
Organism: unclassified Lachnoclostridium (metagenomic species pangenome msp_0705)
6 reactions.
The model file names no subsystems; reactions are grouped by the subsystem or pathway that their identifiers have in BiGG, VMH, KEGG or MetaCyc, so a group may be only a fragment of its pathway.

- ATP + D-Glucose → ADP + D-glucose-6-phosphate in the cytosol. ATP:D-glucose 6-phosphotransferase (EC 2.7.1.1, 2.7.1.2), no gene assigned.
- H2O + Inositol 3-phosphate → Phosphate + H+ + L-Inositol in the cytosol. 1D-myo-Inositol 3-phosphate phosphahydrolase (EC 3.1.3.25), no gene assigned.
- Glucose-1-phosphate + TTP ⇌ PPi + dTDPglucose in the cytosol. dTTP:alpha-D-glucose-1-phosphate thymidylyltransferase (EC 2.7.7.24, 2.7.7.33), no gene assigned.
- dTDPglucose → H2O + dTDP-4-oxo-6-deoxy-D-glucose in the cytosol. dTDPglucose 4,6-hydro-lyase (EC 4.2.1.46), no gene assigned.
- dTDP-4-oxo-6-deoxy-D-glucose ⇌ dTDP-4-oxo-L-rhamnose in the cytosol. dTDP-4-dehydro-6-deoxy-D-glucose 3,5-epimerase (EC 5.1.3.13), no gene assigned.
- NADPH + H+ + dTDP-4-oxo-L-rhamnose → NADP + dTDP-rhamnose in the cytosol. dTDP-6-deoxy-L-mannose:NADP+ 4-oxidoreductase (EC 1.1.1.133), no gene assigned.